Organism: Quercus lobata
Source: MapMan bin assignment (PLAZA 5.0)

Genes assigned to this bin (1):
- PEX4 (peroxin4)

MapMan bin: Protein translocation > peroxisome > importomer translocation system > receptor monoubiquitination system > ubiquitin conjugating component Pex4
Identifier: 23.4.1.3.1
Parent bin: Protein translocation > peroxisome > importomer translocation system > receptor monoubiquitination system
